Organism: Brassica rapa
Source: MapMan bin assignment (PLAZA 5.0)

Genes assigned to this bin (5):
BraA02t09058Z, BraA03t13762Z, BraA04t15750Z, BraA07t30265Z, BraA10t44894Z

MapMan bin: RNA biosynthesis > transcriptional regulation > transcription factor (HUA2)
Identifier: 15.5.47
Parent bin: RNA biosynthesis > transcriptional regulation
